A KEGG organism pathway
Organism: Providencia alcalifaciens (Prokaryotes > Bacteria > Enterobacteria > Providencia)
Derived from the reference map by orthology, which does not show that the pathway is active here.

Reactions
- L-Glutamate => L-Glutamyl 5-phosphate. ATP + L-Glutamate <=> ADP + L-Glutamyl 5-phosphate (R00239, EC 2.7.2.11). Catalysed by glutamate 5-kinase: CO695_00320.
- L-Glutamyl 5-phosphate => L-Glutamate 5-semialdehyde. L-Glutamate 5-semialdehyde + Orthophosphate + NADP+ <=> L-Glutamyl 5-phosphate + NADPH + H+ (R03313, EC 1.2.1.41). Catalysed by glutamate-5-semialdehyde dehydrogenase: proA (CO695_00315).

The pathway described above: Carbapenem biosynthesis - Providencia alcalifaciens
KEGG pathway pala00332
Class: Metabolism > Biosynthesis of other secondary metabolites
